Organism: Tarenaya hassleriana
Source: SpiderflowerCyc enzyme list, placed on PMN pathways by enzyme name (computationally predicted pathway/genome database)

Reaction steps:
1. glycerone phosphate + NADH + H+ => sn-glycerol 3-phosphate + NAD+ (EC 1.1.1.8)
   enzyme: glycerol 3-phosphate dehydrogenase, encoded by LOC104813883, LOC104819110, LOC104824429, LOC104825312, LOC104805357
   enzyme: Glycerol-3-phosphate dehydrogenase, encoded by LOC104816425, LOC104824233, LOC104826896
   follows step 2
2. an electron-transfer quinone + sn-glycerol 3-phosphate [in] => an electron-transfer quinol + glycerone phosphate [in] (EC 1.1.5.3; location: inner membrane (sensu Gram-negative Bacteria))
   no enzyme is linked to this step in the database

Genes (8): LOC104813883, LOC104816425, LOC104819110, LOC104824233, LOC104824429, LOC104825312, LOC104826896, LOC104805357

Pathway name: glycerol-3-phosphate shuttle

Identifier: PWY-6118
Synonyms: G3P shuttle; glycerol-3-P shuttle
Pathway class: Other
Linked pathways: glycerone phosphate -> glycolysis I (from glucose 6-phosphate)
Evidence in the reference record: computational, experimental
References: PMID 2719977

Summary (from the reference record of this pathway):
The rates of oxidation and reduction of NAD and NADH must be balanced for the continuation of both catabolism and anabolism. NADH, produced in the cytosol during glycolysis, need to be oxidized to NAD+. The net NADH oxidation process in the cell occurs primarily via mitochondrial respiration. However, NADH cannot traverse the inner mitochondrial membrane [PMID 16661409]. Therefore, cytosolic reducing equivalents must be transferred to the mitochondria through metabolite shuttles that operate between the two compartments. One such shuttle is the glycerol-3-phosphate shuttle (G3P shuttle). This shuttle involves the combined actions of a cytoplasmic glycerol-3-phosphate dehydrogenase (NAD+) (EC 1.1.1.8) and a FAD-dependent mitochondrial glycerol-3-phosphate dehydrogenase (EC 1.1.5.3). The cytosolic enzyme consumes NADH during the conversion of dihydroxyacetone phosphate to sn-glycerol-3-phosphate, which can pass through the permeable mitochondrial outer membrane. sn-glycerol-3-phosphate is then reoxidized to dihydroxyacetone phosphate at the outer surface of the inner mitochondrial membrane by the mitochondrial FAD-dependent enzyme, which donates the electrons to the mitochondrial quinone pool. The dihydroxyacetone phosphate is subsequently channeled back to the cytosol. The shuttle operates in yeast, animals and plants [PMID 16415206].
